Amino acid metabolism > biosynthesis > glutamate family > glutamate-derived amino acids > arginine > carbamoyl phosphate synthetase heterodimer
Chenopodium quinoa, MapMan bin assignment (PLAZA 5.0)

Identifier: 4.1.1.1.2.1
Parent bin: Amino acid metabolism > biosynthesis > glutamate family > glutamate-derived amino acids > arginine
Child terms with annotated genes: Amino acid metabolism > biosynthesis > glutamate family > glutamate-derived amino acids > arginine > carbamoyl phosphate synthetase heterodimer > large subunit (2); Amino acid metabolism > biosynthesis > glutamate family > glutamate-derived amino acids > arginine > carbamoyl phosphate synthetase heterodimer > small subunit (2)

Amino acid metabolism > biosynthesis > glutamate family > glutamate-derived amino acids > arginine > carbamoyl phosphate synthetase heterodimer > large subunit (2):
- LOC110685368 (carbamoyl-phosphate synthase large chain, chloroplastic-like)
- LOC110713923 (carbamoyl-phosphate synthase large chain, chloroplastic-like)

Amino acid metabolism > biosynthesis > glutamate family > glutamate-derived amino acids > arginine > carbamoyl phosphate synthetase heterodimer > small subunit (2):
AUR62010627, LOC110702481
